Tetrahydrofolate interconversion in Nocardia transvalensis

Class: One-carbon metabolism. Proteins placed by automatic annotation (unreviewed entries).

Member: glycine hydroxymethyltransferase (EC 2.1.2.1). Genes: glyA (BJY24_001466, A0A7W9PBG3), glyA (BJY24_005525, A0A7W9PJH2)
  (6R)-5,10-methylene-5,6,7,8-tetrahydrofolate + glycine + H2O = (6S)-5,6,7,8-tetrahydrofolate + L-serine [RHEA:15481]
Member: methylenetetrahydrofolate reductase (NADH) (EC 1.5.1.54); methylenetetrahydrofolate reductase [NAD(P)H] (EC 1.5.1.20). Genes: BJY24_006898 (A0A7W9ULW1)
  (6S)-5-methyl-5,6,7,8-tetrahydrofolate + NAD(+) = (6R)-5,10-methylene-5,6,7,8-tetrahydrofolate + NADH + H(+) [RHEA:19821]
Member: methylenetetrahydrofolate dehydrogenase (NADP(+)) (EC 1.5.1.5); methenyltetrahydrofolate cyclohydrolase (EC 3.5.4.9). Genes: folD (BJY24_006048, A0A7W9PJF1)
  (6R)-5,10-methylene-5,6,7,8-tetrahydrofolate + NADP(+) = (6R)-5,10-methenyltetrahydrofolate + NADPH [RHEA:22812]
  (6R)-5,10-methenyltetrahydrofolate + H2O = (6R)-10-formyltetrahydrofolate + H(+) [RHEA:23700]
